Pyridoxal 5'-phosphate salvage in Pseudooceanicola sediminis

Class: Cofactor metabolism. Proteins placed by automatic annotation (unreviewed entries).

Sub-pathway: pyridoxal 5'-phosphate from pyridoxine 5'-phosphate
Step 1 of 1: pyridoxal 5'-phosphate synthase (EC 1.4.3.5). Genes: pdxH (DL237_05895, A0A399J2Z1)
  pyridoxine 5'-phosphate + O2 = pyridoxal 5'-phosphate + H2O2 [RHEA:15149]
  pyridoxamine 5'-phosphate + O2 + H2O = pyridoxal 5'-phosphate + H2O2 + NH4(+) [RHEA:15817]
